Target: Heca
Organism: Rattus norvegicus (translated from human by orthology)
Identifier: F1M590

Regulation collected from pathway and interaction resources:
1. A0A0G2JSI8 regulates transcription of Heca [HTRIdb; PMID 20610535]
2. A6IXY6 represses transcription of Heca [TRRUST, DoRothEA confidence D; PMID 22100912]
3. Foxp3 regulates transcription of Heca [HTRIdb; PMID 20554955]
4. Tcf7l2 represses transcription of Heca [TRRUST, DoRothEA confidence D; PMID 22100912]